Selenocysteinyl-tRNA(Sec) biosynthesis in Mycobacterium shottsii

Class: Aminoacyl-tRNA biosynthesis. Proteins placed by automatic annotation (unreviewed entries).

Sub-pathway: L-seryl-tRNA(Sec) from L-serine and tRNA(Sec)
Step 1 of 1: serine--tRNA ligase (EC 6.1.1.11). Genes: serS (MSHO_08250, A0A7I7L754)
  tRNA(Sec) + L-serine + ATP = L-seryl-tRNA(Sec) + AMP + diphosphate + H(+) [RHEA:42580]
  tRNA(Ser) + L-serine + ATP = L-seryl-tRNA(Ser) + AMP + diphosphate + H(+) [RHEA:12292]

Sub-pathway: selenocysteinyl-tRNA(Sec) from L-seryl-tRNA(Sec) (bacterial route)
Step 1 of 1: L-seryl-tRNA(Sec) selenium transferase (EC 2.9.1.1). Genes: selA (MSHO_10660, A0A7I7L6N6)
  L-seryl-tRNA(Sec) + selenophosphate + H(+) = L-selenocysteinyl-tRNA(Sec) + phosphate [RHEA:22728]
